DUMP biosynthesis in Pipra filicauda

Class: Pyrimidine metabolism. Proteins placed by automatic annotation (unreviewed entries).

Sub-pathway: dUMP from dCTP (dUTP route)
Step 2 of 2: dUTP diphosphatase (EC 3.6.1.23). Genes: DUT (A0A6J2HJK7)
  dUTP + H2O = dUMP + diphosphate + H(+) [RHEA:10248]
